Protein translocation > nucleus > nucleocytoplasmic transport > cargo receptor activities > export karyopherin (XPO7)
Prasinoderma coloniale, MapMan bin assignment (PLAZA 5.0)

Identifier: 23.5.1.2.14
Parent bin: Protein translocation > nucleus > nucleocytoplasmic transport > cargo receptor activities

Genes assigned to this bin (1):
- PRCOL_00000821
